Chloroalkane and chloroalkene degradation in Francisella salimarina
Subsystem of 2599927.4 (emmamglass/ProbioticsAndWomensHealth), a genome-scale metabolic model of Francisella salimarina. It holds 8 reactions and 5 genes.
The model file names no subsystems; reactions are grouped by the subsystem or pathway that their identifiers have in BiGG, VMH, KEGG or MetaCyc, so a group may be only a fragment of its pathway.
The model names genes by KEGG entries, such as dia:Dtpsy_1592. These are probably homologs, not this organism's own genes.

- cis-1,3-Dichloropropene + H2O <=> cis-3-Chloro-2-propene-1-ol + H+ + Cl- in the cytosol. cis-1,3-Dichloropropene chlorohydrolase (EC 3.8.1.5), encoded by dia:Dtpsy_1592.
- Dutch liquid + H2O <=> 2-Chloroethanol + H+ + Cl- in the cytosol. 1,2-Dichloroethane halidohydrolase (EC 3.8.1.5), encoded by dia:Dtpsy_1592.
- trans-1,3-Dichloropropene + H2O <=> trans-3-Chloro-2-propene-1-ol + H+ + Cl- in the cytosol. trans-1,3-Dichloropropene chlorohydrolase (EC 3.8.1.5), encoded by dia:Dtpsy_1592.
- Pyrroloquinoline-quinone + 2-Chloroethanol => 2-Chloroethanal + PQQH2 in the cytosol. 2-Chloroethanol:Cytochrome C Oxidoreductase (EC 1.1.2.8), encoded by mars:A8C75_12620.
- 2-Chloroethanal + H2O + NAD <=> Chloroacetic acid + NADH + 2 H+ in the cytosol. Chloroacetaldehyde:NAD+ oxidoreductase (EC 1.2.1.-, 1.2.1.3), encoded by fmi:F0R74_03935.
- NAD + cis-3-Chloro-2-propene-1-ol <=> NADH + H+ + cis-3-Chloroallyl aldehyde in the cytosol. cis-3-Chloro-2-propene-1-ol:NAD+ oxidoreductase (EC 1.1.1.1), encoded by fmi:F0R74_00440.
- cis-3-Chloroallyl aldehyde + H2O => cis-3-Chloroacrylic acid + 3 H+ in the cytosol. rxn06890 (EC 1.2.1.3), encoded by fmi:F0R74_03935.
- Ethyne + H2O + ATP + H+ + Reducedferredoxin <=> Ethylene + ADP + Phosphate + Oxidizedferredoxin in the cytosol. Reduced Ferredoxin:Acetylene Oxidoreductase (Atp-Hydrolysing) (EC 1.18.6.1), encoded by taci:TDSAC_1033.